Malonyl-CoA biosynthesis in Aurantiacibacter arachoides

Class: Lipid metabolism. Proteins placed by automatic annotation (unreviewed entries).

Sub-pathway: malonyl-CoA from acetyl-CoA
Step 1 of 1: biotin carboxylase (EC 6.3.4.14). Genes: accC (GRI62_04425, A0A844ZXL3)
  N(6)-biotinyl-L-lysyl-[protein] + hydrogencarbonate + ATP = N(6)-carboxybiotinyl-L-lysyl-[protein] + ADP + phosphate + H(+) [RHEA:13501]
Step 1 of 1: acetyl-CoA carboxytransferase (EC 2.1.3.15). Genes: accD (GRI62_04340, A0A845A1K8), accA (GRI62_05085, A0A845A5Z9)
  N(6)-carboxybiotinyl-L-lysyl-[protein] + acetyl-CoA = N(6)-biotinyl-L-lysyl-[protein] + malonyl-CoA [RHEA:54728]
